Organism: Akanthomyces lecanii. Proteins placed by automatic annotation (unreviewed entries).

Other members. Genes: LLEC1_07893 (A0A179HZE1), LLEC1_06903 (A0A179I4J8), LLEC1_03555 (A0A179I6V9), LLEC1_01216 (A0A179I7G4), LLEC1_06699 (A0A179I9C7), LLEC1_00686 (A0A179IGR1)

Pathway: cellulose degradation (glycan metabolism) in Akanthomyces lecanii.
